A KEGG organism pathway
Organism: Oenococcus alcoholitolerans (Prokaryotes > Bacteria > Bacilli > Oenococcus)
Projected from a reference pathway through KEGG orthologs, so not all of it need apply to this organism.
Only part of this genome's gene assignments is listed here.

Reactions
  D-Alanine => O-D-Alanyl-poly(ribitol phosphate). ATP + D-Alanine + Poly(ribitol phosphate) <=> AMP + Diphosphate + O-D-Alanyl-poly(ribitol phosphate) (R02718, EC 6.1.1.13). Catalysed by D-alanine--poly(phosphoribitol) ligase subunit 1: dltA (ACKP2L_01380); D-alanine--poly(phosphoribitol) ligase subunit 2: dltC (ACKP2L_01390).

Name of this pathway: D-Amino acid metabolism - Oenococcus alcoholitolerans
KEGG pathway oao00470
Class: Metabolism > Metabolism of other amino acids
